Organism: Priestia aryabhattai K13, genome GCF_002688605.1 (Bacilli); 3 of 7 orthologous groups of one pathway present.

- Dut2, Dimeric dUTPase (COG4508; EC 3.6.1.23): CR091_RS23225 (WP_033579626.1, 162 aa)
  dUTP + H2O = dUMP + diphosphate + H(+)
- ThyA, Thymidylate synthase (COG0207; EC 2.1.1.45): CR091_RS19790 (WP_013058746.1, 264 aa)
  dUMP + (6R)-5,10-methylene-5,6,7,8-tetrahydrofolate = 7,8-dihydrofolate + dTMP
- Tmk, Thymidylate kinase (COG0125; EC 2.7.4.9): CR091_RS00245 (WP_028412632.1, 208 aa)
  dTMP + ATP = dTDP + ADP
Not found in this genome: NrdD (COG1328), Dcd (COG0717), Dut (COG0756), ThyX (COG1351)

Pathway or system: Thymidylate biosynthesis.
